# DNA damage response > homologous recombination repair (HR)

Organism: Petunia axillaris
Source: MapMan bin assignment (PLAZA 5.0)

DNA damage response > homologous recombination repair (HR) > BRCA1-BARD1 DNA-damage response heterodimer (6):
Peaxi162Scf00045g00234, Peaxi162Scf00069g01842, Peaxi162Scf00276g01317, Peaxi162Scf00415g00517, Peaxi162Scf00710g00111, Peaxi162Scf01157g00215

DNA damage response > homologous recombination repair (HR) > BRCC DNA-damage response complex (6):
Peaxi162Scf00064g01636, Peaxi162Scf00207g00731, Peaxi162Scf00320g00008, Peaxi162Scf00436g00831, Peaxi162Scf00438g00835, Peaxi162Scf00744g00354

DNA damage response > homologous recombination repair (HR) > DNA resection MRE11-RAD50-NBS1 (MRN) complex (3):
Peaxi162Scf00290g00111, Peaxi162Scf00344g01815, Peaxi162Scf00423g00410

DNA damage response > homologous recombination repair (HR) > exonuclease (EXO1) (2):
Peaxi162Scf00308g00815, Peaxi162Scf00683g00215

DNA damage response > homologous recombination repair (HR) > repair factor (MDC1) (2):
Peaxi162Scf00936g00220, Peaxi162Scf01067g00025

DNA damage response > homologous recombination repair (HR) > Smc5-Smc6 complex (12):
Peaxi162Scf00258g00424, Peaxi162Scf00226g00933, Peaxi162Scf00001g05620, Peaxi162Scf00003g04331, Peaxi162Scf00403g00111, Peaxi162Scf00694g00319, Peaxi162Scf00441g00618, Peaxi162Scf00167g00610, Peaxi162Scf00086g01114, Peaxi162Scf00875g00320, Peaxi162Scf00062g01319, Peaxi162Scf00069g01837

DNA damage response > homologous recombination repair (HR) > ssDNA endonuclease (COM1/SAE2) (1):
Peaxi162Scf00428g00816

DNA damage response > homologous recombination repair (HR) > single-strand annealing (SSA) pathway (1):
Peaxi162Scf00032g00619

Identifier: 14.3
Parent bin: DNA damage response
Child terms with annotated genes: DNA damage response > homologous recombination repair (HR) > BRCA1-BARD1 DNA-damage response heterodimer (6); DNA damage response > homologous recombination repair (HR) > BRCC DNA-damage response complex (6); DNA damage response > homologous recombination repair (HR) > DNA resection MRE11-RAD50-NBS1 (MRN) complex (3); DNA damage response > homologous recombination repair (HR) > exonuclease (EXO1) (2); DNA damage response > homologous recombination repair (HR) > repair factor (MDC1) (2); DNA damage response > homologous recombination repair (HR) > Smc5-Smc6 complex (12); DNA damage response > homologous recombination repair (HR) > ssDNA endonuclease (COM1/SAE2) (1); DNA damage response > homologous recombination repair (HR) > single-strand annealing (SSA) pathway (1)
